Klebsiella pneumoniae Kpn555
============================

Carbohydrate-active enzymes of this genome, by CAZy family (locus or protein name [GenBank protein]).
Taxonomy ID: 573
Lineage: cellular organisms; Bacteria; Pseudomonadati; Pseudomonadota; Gammaproteobacteria; Enterobacterales; Enterobacteriaceae; Klebsiella; complex; Klebsiella pneumoniae
Glycoside Hydrolases (GH) in 70 proteins; GlycosylTransferases (GT) in 43 proteins; Polysaccharide Lyases (PL) in 1 proteins; Carbohydrate Esterases (CE) in 5 proteins; Carbohydrate-Binding Modules (CBM) in 13 proteins

GH1
  WM92_09350 [ANK46529.1]
  WM92_24715 [ANK49368.1]
  WM92_11435 [ANK46914.1]
  WM92_10625 [ANK46763.1]
  WM92_10540 [ANK46746.1]
  WM92_07860 [ANK46261.1]
  WM92_11870 [ANK46995.1]
  WM92_04550 [ANK45656.1]
GH2
  WM92_00905 [ANK44969.1]
  WM92_02695 (LacZ) [ANK45303.1]
  WM92_27230 (LacZ) [ANK50058.1]
GH3
  WM92_07820 [ANK46253.1]
  WM92_26100 [ANK49622.1]
GH4
  WM92_18225 [ANK48182.1]
  WM92_00395 [ANK44877.1]
  WM92_15875 [ANK47751.1]
  WM92_00835 [ANK44955.1]
  WM92_03125 [ANK45384.1]
  WM92_15500 [ANK47679.1]
  WM92_19035 [ANK49833.1]
GH5+CBM35
  WM92_10630 [ANK46764.1]
GH8
  WM92_14845 [ANK47555.1]
  WM92_14805 [ANK47547.1]
GH13
  WM92_07045 [ANK46114.1]
  WM92_03895 [ANK45529.1]
  WM92_19045 [ANK48329.1]
  WM92_15085 (MalS) [ANK47602.1]
GH18
  WM92_00215 [ANK44844.1]
GH19
  WM92_08805 (fragment) [ANK49761.1]
  WM92_04820 [ANK45699.1]
GH23
  WM92_09640 [ANK46585.1]
  WM92_06430 (EmtA) [ANK45999.1]
  WM92_12135 (MltC) [ANK47047.1]
  WM92_20125 [ANK49847.1]
GH23+CBM50+CBM50
  WM92_21325 (MltD) [ANK48742.1]
GH31
  WM92_15510 [ANK47681.1]
  WM92_24740 [ANK49373.1]
GH32
  WM92_11495 [ANK49779.1]
  WM92_22940 [ANK49050.1]
GH36
  WM92_16460 [ANK47863.1]
GH37
  WM92_06420 (TreA) [ANK45997.1]
  WM92_14735 (TreF) [ANK47533.1]
GH42
  WM92_18785 [ANK48282.1]
  WM92_22485 [ANK48963.1]
GH43
  WM92_20730 [ANK48638.1]
GH43+CBM91
  WM92_12270 [ANK47070.1]
  WM92_19430 [ANK48397.1]
GH53
  WM92_22480 [ANK48962.1]
GH77
  WM92_14320 (MalQ) [ANK47453.1]
GH78
  WM92_03820 [ANK45514.1]
  WM92_04170 [ANK45583.1]
GH102
  WM92_11070 (MltA) [ANK46846.1]
GH103
  WM92_10450 [ANK46728.1]
GH104
  WM92_02110 [ANK45193.1]
  WM92_12655 [ANK47145.1]
  WM92_16635 [ANK47897.1]
GH105
  WM92_06885 [ANK46085.1]
GH108
  WM92_01375 [ANK45057.1]
GH172
  WM92_27395 [ANK50087.1]
GH186
  WM92_25890 (MdoG) [ANK49580.1]
  WM92_04465 (MdoD) [ANK45639.1]
GHnc
  WM92_15080 [ANK47601.1]
  WM92_27635 [ANK50131.1]
  WM92_26550 [ANK49925.1]
  WM92_26055 [ANK49613.1]
GT2
  WM92_15265 [ANK47638.1]
  WM92_25895 [ANK49581.1]
  WM92_15275 [ANK47640.1]
  WM92_14815 (BcsA) [ANK47549.1]
  WM92_15200 [ANK47625.1]
  WM92_18285 [ANK48193.1]
  WM92_07390 [ANK46174.1]
  WM92_00935 [ANK44975.1]
  WM92_07500 [ANK46195.1]
  WM92_14620 [ANK47512.1]
  WM92_14865 [ANK47559.1]
GT4
  WM92_15255 [ANK47636.1]
  WM92_07495 (fragment) [ANK46194.1]
  WM92_15260 [ANK47637.1]
  WM92_25480 [ANK49509.1]
GT5
  WM92_14360 (GlgA) [ANK47461.1]
GT9
  WM92_15250 [ANK47635.1]
  WM92_15220 [ANK47629.1]
  WM92_00110 [ANK44823.1]
  WM92_15225 [ANK47630.1]
  WM92_15240 [ANK47633.1]
GT19
  WM92_21170 (LpxB) [ANK48718.1]
GT20
  WM92_06900 [ANK46088.1]
GT26
  WM92_17110 [ANK47984.1]
GT28
  WM92_20625 (MurG) [ANK48617.1]
GT30
  WM92_15270 [ANK47639.1]
GT35
  WM92_14325 [ANK47454.1]
  WM92_14355 [ANK47460.1]
  WM92_25535 [ANK49518.1]
GT51
  WM92_09475 [ANK46553.1]
  WM92_21015 (MrcB) [ANK48690.1]
  WM92_14220 (MrcA) [ANK47434.1]
  WM92_13495 (MtgA) [ANK47297.1]
GT56
  WM92_17100 [ANK47982.1]
GT73
  WM92_15230 [ANK47631.1]
GT83
  WM92_14605 (ArnT) [ANK47509.1]
GT119
  WM92_20620 [ANK48616.1]
  WM92_23745 [ANK49202.1]
GT120
  WM92_17105 [ANK47983.1]
GT121
  WM92_15235 [ANK47632.1]
GTnc
  WM92_07490 [ANK46193.1]
  WM92_07485 [ANK46192.1]
  WM92_02135 [ANK49700.1]
PL22
  WM92_11530 [ANK46932.1]
CE4
  WM92_03610 [ANK45474.1]
CE4+GH153
  WM92_18290 (PgaB) [ANK49824.1]
CE8
  WM92_24410 [ANK49309.1]
CE9
  WM92_23910 (NagA) [ANK49226.1]
CE11
  WM92_20655 (LpxC) [ANK48623.1]
CBM34+GH13
  WM92_22035 [ANK48876.1]
CBM41+CBM48+GH13
  WM92_20990 [ANK48686.1]
CBM48+GH13
  WM92_14370 [ANK47463.1]
  WM92_14375 [ANK47464.1]
CBM50
  WM92_10795 (NlpD) [ANK46796.1]
  WM92_06795 [ANK46067.1]
  WM92_11795 [ANK46982.1]
  WM92_03335 [ANK45424.1]